A KEGG organism pathway
Organism: Prodigiosinella confusarubida ATCC 39006 (Prokaryotes > Bacteria > Enterobacteria > Prodigiosinella)
Genes are placed on KEGG's reference pathway by orthology. The organism may not use every step.

Genes:
* CWC46_17725: D-alanyl-D-alanine dipeptidase [K08641; EC 3.4.13.22]
* ddl (CWC46_06170): D-alanine--D-alanine ligase [K01921; EC 6.3.2.4]
* CWC46_21330: D-alanine--D-alanine ligase [K01921; EC 6.3.2.4]
* alr (CWC46_06615): alanine racemase [K01775; EC 5.1.1.1]
* CWC46_06140: UDP-N-acetylmuramoyl-tripeptide--D-alanyl-D-alanine ligase [K01929; EC 6.3.2.10]
* CWC46_06145: phospho-N-acetylmuramoyl-pentapeptide-transferase [K01000; EC 2.7.8.13]
* murG (CWC46_06160): undecaprenyldiphospho-muramoylpentapeptide beta-N-acetylglucosaminyltransferase [K02563; EC 2.4.1.227]

This pathway is Vancomycin resistance - Prodigiosinella confusarubida ATCC 39006.
KEGG pathway serq01502
Class: Human Diseases > Drug resistance: antimicrobial
